Arginine and proline metabolism - Usitatibacter palustris
KEGG pathway upl00330
Organism: Usitatibacter palustris (Prokaryotes > Bacteria > Betaproteobacteria > Usitatibacter)
Derived from the reference map by orthology, which does not show that the pathway is active here.
Class: Metabolism > Amino acid metabolism

Proline biosynthesis, glutamate => proline (module M00015, complete in this genome):
1) L-Glutamate => L-Glutamyl 5-phosphate. ATP + L-Glutamate <=> ADP + L-Glutamyl 5-phosphate (R00239, EC 2.7.2.11). Catalysed by glutamate 5-kinase: proB (DSM104440_02782).
2) L-Glutamyl 5-phosphate => L-Glutamate 5-semialdehyde. L-Glutamate 5-semialdehyde + Orthophosphate + NADP+ <=> L-Glutamyl 5-phosphate + NADPH + H+ (R03313, EC 1.2.1.41). Catalysed by glutamate-5-semialdehyde dehydrogenase: proA_1 (DSM104440_00161).
3) L-Glutamate 5-semialdehyde <=> (S)-1-Pyrroline-5-carboxylate. L-Glutamate 5-semialdehyde <=> (S)-1-Pyrroline-5-carboxylate + H2O (R03314). Non-enzymatic.
4) (S)-1-Pyrroline-5-carboxylate <=> L-Proline. L-Proline + NADP+ <=> (S)-1-Pyrroline-5-carboxylate + NADPH + H+ (R01251, EC 1.5.1.2). Catalysed by pyrroline-5-carboxylate reductase: proC (DSM104440_00133).

Polyamine biosynthesis, arginine => ornithine => putrescine (module M00134, complete in this genome):
1) L-Arginine => L-Ornithine. L-Arginine + 2 H2O <=> L-Ornithine + CO2 + 2 Ammonia (R13308, EC 3.5.3.27). Catalysed by arginine dihydrolase: DSM104440_01495.
2) L-Ornithine => Putrescine. L-Ornithine <=> Putrescine + CO2 (R00670, EC 4.1.1.17). Catalysed by ornithine decarboxylase: ldc (DSM104440_01317).

Proline degradation, proline => glutamate (module M00970, complete in this genome):
1) L-Proline => (S)-1-Pyrroline-5-carboxylate. L-Proline + Quinone <=> (S)-1-Pyrroline-5-carboxylate + Hydroquinone (R01253, EC 1.5.5.2). Catalysed by RHH-type transcriptional regulator, proline utilization regulon repressor / proline dehydrogenase / delta 1-pyrroline-5-carboxylate dehydrogenase: putA (DSM104440_02940).
2) (S)-1-Pyrroline-5-carboxylate <=> L-Glutamate 5-semialdehyde. L-Glutamate 5-semialdehyde <=> (S)-1-Pyrroline-5-carboxylate + H2O (R03314). Non-enzymatic.
3) L-Glutamate 5-semialdehyde => L-Glutamate. L-Glutamate 5-semialdehyde + NADP+ + H2O <=> L-Glutamate + NADPH + H+ (R13148, EC 1.2.1.88). Catalysed by RHH-type transcriptional regulator, proline utilization regulon repressor / proline dehydrogenase / delta 1-pyrroline-5-carboxylate dehydrogenase: putA.

Proline metabolism (module M00972, partly present):
1) L-Ornithine <=> L-Glutamate 5-semialdehyde. L-Ornithine + 2-Oxoglutarate <=> L-Glutamate 5-semialdehyde + L-Glutamate (R00667, EC 2.6.1.13). Catalysed by ornithine--oxo-acid transaminase: rocD (DSM104440_01997).
2) L-Glutamate 5-semialdehyde <=> (S)-1-Pyrroline-5-carboxylate. L-Glutamate 5-semialdehyde <=> (S)-1-Pyrroline-5-carboxylate + H2O (R03314). Non-enzymatic.
3) (S)-1-Pyrroline-5-carboxylate <=> L-Proline. L-Proline + NAD+ <=> (S)-1-Pyrroline-5-carboxylate + NADH + H+ (R01248, EC 1.5.1.2). Catalysed by pyrroline-5-carboxylate reductase: proC. Alternatively: Reaction R01251 (proC), as in step 4 of module M00015.
4) L-Proline => (S)-1-Pyrroline-5-carboxylate. Reaction R01253 (putA), as in step 1 of module M00970.

Polyamine biosynthesis, arginine => agmatine => putrescine => spermidine (module M00133, partly present):
1) L-Arginine => Agmatine. Reaction R00566. No gene is listed for this step.
2) Agmatine => Putrescine. Reaction R01157. No gene is listed for this step.
3) New starting compound: S-Adenosyl-L-methionine => S-Adenosylmethioninamine. S-Adenosyl-L-methionine + H+ <=> S-Adenosylmethioninamine + CO2 (R00178, EC 4.1.1.50). Catalysed by S-adenosylmethionine decarboxylase: speH (DSM104440_03267).
4) S-Adenosylmethioninamine + Putrescine => Spermidine. S-Adenosylmethioninamine + Putrescine <=> 5'-Methylthioadenosine + Spermidine (R01920, EC 2.5.1.16). Catalysed by spermidine synthase: speE_3 (DSM104440_01691), speE_4 (DSM104440_03266).

Further reactions:
* N4-Acetylaminobutanal => 4-Acetamidobutanoate. N4-Acetylaminobutanal + NAD+ + H2O <=> 4-Acetamidobutanoate + NADH + H+ (R05050, EC 1.2.1.3). Catalysed by aldehyde dehydrogenase (NAD+): betB_2 (DSM104440_02103).
* 4-Aminobutyraldehyde => 4-Aminobutanoate. 4-Aminobutyraldehyde + NADP+ + H2O <=> 4-Aminobutanoate + NADPH + H+ (R01986, EC 1.2.1.3). Catalysed by aldehyde dehydrogenase (NAD+): betB_2.
* 4-Aminobutyraldehyde => 4-Aminobutanoate. 4-Aminobutyraldehyde + NAD+ + H2O <=> 4-Aminobutanoate + NADH + H+ (R02549, EC 1.2.1.3). Catalysed by aldehyde dehydrogenase (NAD+): betB_2.
* L-Glutamate 5-semialdehyde => L-Glutamate. L-Glutamate 5-semialdehyde + NAD+ + H2O <=> L-Glutamate + NADH + H+ (R00245, EC 1.2.1.88). Catalysed by RHH-type transcriptional regulator, proline utilization regulon repressor / proline dehydrogenase / delta 1-pyrroline-5-carboxylate dehydrogenase: putA.
* (S)-1-Pyrroline-5-carboxylate => L-Glutamate. (S)-1-Pyrroline-5-carboxylate + NAD+ + 2 H2O <=> L-Glutamate + NADH + H+ (R00707, EC 1.2.1.88). Catalysed by RHH-type transcriptional regulator, proline utilization regulon repressor / proline dehydrogenase / delta 1-pyrroline-5-carboxylate dehydrogenase: putA.
* L-1-Pyrroline-3-hydroxy-5-carboxylate => Hydroxyproline. Hydroxyproline + NAD+ <=> L-1-Pyrroline-3-hydroxy-5-carboxylate + NADH + H+ (R03291, EC 1.5.1.2). Catalysed by pyrroline-5-carboxylate reductase: proC.
* L-1-Pyrroline-3-hydroxy-5-carboxylate => Hydroxyproline. Hydroxyproline + NADP+ <=> L-1-Pyrroline-3-hydroxy-5-carboxylate + NADPH + H+ (R03293, EC 1.5.1.2). Catalysed by pyrroline-5-carboxylate reductase: proC.
* L-4-Hydroxyglutamate semialdehyde => L-erythro-4-Hydroxyglutamate. L-erythro-4-Hydroxyglutamate + NADH + H+ <=> L-4-Hydroxyglutamate semialdehyde + NAD+ + H2O (R05051, EC 1.2.1.88). Catalysed by RHH-type transcriptional regulator, proline utilization regulon repressor / proline dehydrogenase / delta 1-pyrroline-5-carboxylate dehydrogenase: putA.
* L-erythro-4-Hydroxyglutamate => (4R)-4-Hydroxy-2-oxoglutarate. L-erythro-4-Hydroxyglutamate + 2-Oxoglutarate <=> (4R)-4-Hydroxy-2-oxoglutarate + L-Glutamate (R05052, EC 2.6.1.1). Catalysed by aspartate aminotransferase: aatA (DSM104440_02043).
* L-erythro-4-Hydroxyglutamate => (4R)-4-Hydroxy-2-oxoglutarate. D-Aspartate + (4R)-4-Hydroxy-2-oxoglutarate <=> Oxaloacetate + L-erythro-4-Hydroxyglutamate (R05053, EC 2.6.1.21). Catalysed by D-alanine transaminase: dat (DSM104440_03681).
* L-1-Pyrroline-3-hydroxy-5-carboxylate => L-erythro-4-Hydroxyglutamate. L-1-Pyrroline-3-hydroxy-5-carboxylate + NAD+ + 2 H2O <=> L-erythro-4-Hydroxyglutamate + NADH + H+ (R04444, EC 1.2.1.88). Catalysed by RHH-type transcriptional regulator, proline utilization regulon repressor / proline dehydrogenase / delta 1-pyrroline-5-carboxylate dehydrogenase: putA.
* L-1-Pyrroline-3-hydroxy-5-carboxylate => L-erythro-4-Hydroxyglutamate. L-1-Pyrroline-3-hydroxy-5-carboxylate + NADP+ + 2 H2O <=> L-erythro-4-Hydroxyglutamate + NADPH + H+ (R04445, EC 1.2.1.88). Catalysed by RHH-type transcriptional regulator, proline utilization regulon repressor / proline dehydrogenase / delta 1-pyrroline-5-carboxylate dehydrogenase: putA.
* Peptide => L-Proline. Peptide + H2O <=> L-Proline + Peptide (R00135, EC 3.4.11.5). Catalysed by proline iminopeptidase: pip_1 (DSM104440_02173), pip_2 (DSM104440_02601).

Modules complete in this genome:
* Polyamine biosynthesis, arginine => ornithine => putrescine (M00134)
* Proline biosynthesis, glutamate => proline (M00015)
* Proline degradation, proline => glutamate (M00970)
